# Glycine, serine and threonine metabolism - Veillonella rodentium
KEGG pathway vrm00260
Organism: Veillonella rodentium (Prokaryotes > Bacteria > other Bacillota > Veillonella)
The steps and any description are KEGG's general ones. This genome's genes are matched to them by orthology.
Class: Metabolism > Amino acid metabolism

Serine is derived from 3-phospho-D-glycerate, an intermediate of glycolysis, and glycine is derived from serine. Threonine is an essential amino acid, which animals cannot synthesize. In bacteria and plants, threonine is derived from aspartate.

## Threonine biosynthesis, aspartate => homoserine => threonine (module M00018, complete in this genome)
1) L-Aspartate => 4-Phospho-L-aspartate. ATP + L-Aspartate <=> ADP + 4-Phospho-L-aspartate (R00480, EC 2.7.2.4). Catalysed by aspartate kinase: lysC (44547418_01195).
2) 4-Phospho-L-aspartate => L-Aspartate 4-semialdehyde. L-Aspartate 4-semialdehyde + Orthophosphate + NADP+ <=> 4-Phospho-L-aspartate + NADPH + H+ (R02291, EC 1.2.1.11). Catalysed by aspartate-semialdehyde dehydrogenase: asd (44547418_00947).
3) L-Aspartate 4-semialdehyde <=> L-Homoserine. L-Homoserine + NAD+ <=> L-Aspartate 4-semialdehyde + NADH + H+ (R01773, EC 1.1.1.3). Catalysed by homoserine dehydrogenase: hom (44547418_00916). Alternatively: L-Homoserine + NADP+ <=> L-Aspartate 4-semialdehyde + NADPH + H+ (R01775, EC 1.1.1.3). Catalysed by homoserine dehydrogenase: hom.
4) L-Homoserine => O-Phospho-L-homoserine. ATP + L-Homoserine <=> ADP + O-Phospho-L-homoserine (R01771, EC 2.7.1.39). Catalysed by homoserine kinase: thrB (44547418_00917).
5) O-Phospho-L-homoserine => L-Threonine. O-Phospho-L-homoserine + H2O <=> L-Threonine + Orthophosphate (R01466, EC 4.2.3.1). Catalysed by threonine synthase: thrC (44547418_01364).

## Further reactions
- Glycine <=> L-Serine. 5,10-Methylenetetrahydrofolate + Glycine + H2O <=> Tetrahydrofolate + L-Serine (R00945, EC 2.1.2.1). Catalysed by glycine hydroxymethyltransferase: glyA (44547418_01162).
- L-Serine => Pyruvate. L-Serine <=> Pyruvate + Ammonia (R00220, EC 4.3.1.17, 4.3.1.19). Catalysed by L-serine dehydratase: sdhA_1 (44547418_01620), sdhB (44547418_01621); threonine dehydratase: tdcB (44547418_01517).
- L-Allothreonine => L-2-Amino-3-oxobutanoic acid. L-Allothreonine + NADP+ <=> L-2-Amino-3-oxobutanoic acid + NADPH + H+ (R10851, EC 1.1.1.381). Catalysed by 3-hydroxy acid dehydrogenase / malonic semialdehyde reductase: ydfG (44547418_00094).
- L-Threonine => 2-Oxobutanoate. L-Threonine <=> 2-Oxobutanoate + Ammonia (R00996, EC 4.3.1.19). Catalysed by threonine dehydratase: tdcB.
- L-Serine => Phosphatidylserine. CDP-diacylglycerol + L-Serine <=> CMP + Phosphatidylserine (R01800, EC 2.7.8.8). Catalysed by CDP-diacylglycerol---serine O-phosphatidyltransferase: 44547418_01064.
- L-Serine => L-Tryptophan. L-Serine + Indoleglycerol phosphate <=> L-Tryptophan + D-Glyceraldehyde 3-phosphate + H2O (R02722, EC 4.2.1.20). Catalysed by tryptophan synthase alpha chain: trpA (44547418_00186); tryptophan synthase beta chain: trpB (44547418_00185).
- 2-Phospho-D-glycerate <=> 3-Phospho-D-glycerate (R01518, EC 5.4.2.12). Catalysed by 2,3-bisphosphoglycerate-independent phosphoglycerate mutase: gpmI (44547418_01156).

## Compounds on the reference map, across all species
CO2; Ammonia; Pyruvate; Glycine; Glyoxylate; L-Aspartate; L-Serine; L-Tryptophan; L-Cysteine; Tetrahydrofolate; 2-Oxobutanoate; Choline; 5,10-Methylenetetrahydrofolate; Hydroxypyruvate; L-Threonine; 3-Phospho-D-glycerate; Sarcosine; D-Glycerate; L-Homoserine; Creatine; 5-Aminolevulinate; L-Aspartate 4-semialdehyde; Methylglyoxal; Betaine aldehyde; Guanidinoacetate; 2-Phospho-D-glycerate; Betaine; D-Serine; 1,3-Diaminopropane; O-Phospho-L-serine; N,N-Dimethylglycine; O-Phospho-L-homoserine; [Protein]-S8-aminomethyldihydrolipoyllysine; Aminoacetone; Lipoylprotein; L-Cystathionine; Phosphatidylserine; Dihydrolipoylprotein; 4-Phospho-L-aspartate; (R)-1-Aminopropan-2-ol; 3-Phosphonooxypyruvate; L-2,4-Diaminobutanoate; L-2-Amino-3-oxobutanoic acid; L-Allothreonine; Ectoine; N(gamma)-Acetyldiaminobutyrate; 5-Hydroxyectoine; N(alpha)-Acetyl-L-2,4-diaminobutyrate

## Modules complete in this genome
- Threonine biosynthesis, aspartate => homoserine => threonine (M00018)

## Related pathways
- Glycolysis / Gluconeogenesis; Citrate cycle (TCA cycle); Purine metabolism; Alanine, aspartate and glutamate metabolism; Cysteine and methionine metabolism; Valine, leucine and isoleucine biosynthesis; Lysine biosynthesis; Arginine and proline metabolism; Cyanoamino acid metabolism; D-Amino acid metabolism; Glycerophospholipid metabolism; Pyruvate metabolism; Glyoxylate and dicarboxylate metabolism; Propanoate metabolism; Methane metabolism; Porphyrin metabolism; Sulfur metabolism
